Lateral root development

Organism: Setaria viridis
Source: Plant Reactome R-SVI-9030693; GO: lateral root development (GO:0048527)

Inferred computationally, by protein orthology, from the curated rice pathway; names of forms and residue numbers follow that pathway's proteins.

Parent pathway: Root structure development
Sub-pathways:
- Lateral root initiation (followed by: Lateral root emergence)
- Lateral root emergence

Participating genes (sub-pathways included) (6): LOC117835693, LOC117837414, LOC117848474, LOC117852610, LOC117856018, LOC117859309